Glycine biosynthesis in Desulfobacter latus

Class: Amino-acid biosynthesis. Proteins placed by automatic annotation (unreviewed entries).

Sub-pathway: glycine from L-serine
Step 1 of 1: glycine hydroxymethyltransferase (EC 2.1.2.1). Genes: glyA (HXW94_09070, A0A850T0B3)
  (6R)-5,10-methylene-5,6,7,8-tetrahydrofolate + glycine + H2O = (6S)-5,6,7,8-tetrahydrofolate + L-serine [RHEA:15481]
